L-threonine biosynthesis in Fulvimarina pelagi HTCC2506

Class: Amino-acid biosynthesis. Proteins placed by automatic annotation (unreviewed entries).

Sub-pathway: L-threonine from L-aspartate
Step 1 of 5: aspartate kinase (EC 2.7.2.4). Genes: FP2506_05301 (Q0G7Y6)
  L-aspartate + ATP = 4-phospho-L-aspartate + ADP [RHEA:23776]
Step 2 of 5: aspartate-semialdehyde dehydrogenase (EC 1.2.1.11). Genes: asd (FP2506_01485, Q0G200)
  L-aspartate 4-semialdehyde + phosphate + NADP(+) = 4-phospho-L-aspartate + NADPH + H(+) [RHEA:24284]
Step 4 of 5: homoserine kinase (EC 2.7.1.39). Genes: thrB (FP2506_13124, Q0G171)
  L-homoserine + ATP = O-phospho-L-homoserine + ADP + H(+) [RHEA:13985]
Step 5 of 5: threonine synthase (EC 4.2.3.1). Genes: FP2506_13089 (Q0G178)
  O-phospho-L-homoserine + H2O = L-threonine + phosphate [RHEA:10840]

Not placed at a step:
Other members. Genes: FP2506_03369 (Q0G059)
